One subsystem of EMBL GEMs Paraburkholderia rhizoxinica HKI 454, a genome-scale metabolic model of Paraburkholderia rhizoxinica HKI 454: 16 reactions and 10 genes.
The model file names no subsystems; reactions are grouped by the subsystem or pathway that their identifiers have in BiGG, VMH, KEGG or MetaCyc, so a group may be only a fragment of its pathway.

1. Homoserine O trans acetylase, EC 2.3.1.31
   Acetyl-CoA + L-Homoserine <-> CoA + O Acetyl L homoserine  (cytosol)
   Genes: WP_041754887.1

2. Metb1, EC 2.5.1.48
   L-Cysteine + O Acetyl L homoserine -> Acetate + L-Cystathionine + H+  (cytosol)

3. Cystathionine b-lyase, EC 4.4.1.8
   L-Cystathionine + H2O -> L-Homocysteine + Ammonium + Pyruvate  (cytosol)
   Genes: WP_013435128.1

4. Adenosylhomocysteinase, EC 3.3.1.1
   S-Adenosyl-L-homocysteine + H2O <-> Adenosine + L-Homocysteine  (cytosol)
   Genes: WP_041753915.1

5. Methionine synthase, EC 2.1.1.13
   5-Methyltetrahydrofolate + L-Homocysteine -> H+ + L-Methionine + 5,6,7,8-Tetrahydrofolate  (cytosol)
   Genes: WP_013433842.1 or WP_013436453.1

6. Methionine adenosyltransferase, EC 2.5.1.6
   ATP + H2O + L-Methionine -> S-Adenosyl-L-methionine + Phosphate + Diphosphate  (cytosol)
   Genes: WP_013436555.1

7. Cytosine 5 methyltransferase, EC 2.1.1.37
   S-Adenosyl-L-methionine + Cytosine <-> S-Adenosyl-L-homocysteine + H+ + 5-Methylcytosine  (cytosol)

8. S-adenosylhomocysteine nucleosidase, EC 3.2.2.9
   S-Adenosyl-L-homocysteine + H2O -> Adenine + S-Ribosyl-L-homocysteine  (cytosol)
   Genes: WP_013429004.1

9. S-ribosylhomocysteine cleavage enzyme, EC 4.4.1.21
   S-Ribosyl-L-homocysteine -> 4,5-dihydroxy-2,3-pentanedione + L-Homocysteine  (cytosol)

10. 4,5-dihydroxy-2,3-pentanedione cyclization (spontaneous)
   4,5-dihydroxy-2,3-pentanedione -> (2R,4S)-2-methyl-2,4-dihydroxydihydrofuran-3-one  (cytosol)
   Genes: none (spontaneous)

11. (2R,4S)-2-methyl-2,3,3,4-tetrahydroxytetrahydrofuran synthesis (spontaneous)
   H2O + (2R,4S)-2-methyl-2,4-dihydroxydihydrofuran-3-one -> (2R,4S)-2-methyl-2,3,3,4-tetrahydroxytetrahydrofuran  (cytosol)
   Genes: none (spontaneous)

12. METS, EC 2.1.1.13
   5-Methyltetrahydrofolate + L-Homocysteine -> L-Methionine + 5,6,7,8-Tetrahydrofolate  (cytosol)
   Genes: WP_013433842.1 or WP_013436453.1

13. Methionine oxidation (spontaneous)
   Hydrogen peroxide + L-Methionine -> H2O + L-Methionine Sulfoxide  (cytosol)
   Genes: none (spontaneous)

14. L-methionine-S-oxide reductase, EC 1.8.4.14
   L-Methionine Sulfoxide + Reduced thioredoxin -> H2O + L-Methionine + Oxidized thioredoxin  (cytosol)
   Genes: WP_013434625.1

15. Methionine oxidation 2 (spontaneous)
   Hydrogen peroxide + L-Methionine -> H2O + L-methionine-R-sulfoxide  (cytosol)
   Genes: none (spontaneous)

16. L-methionine-R-sulfoxide reductase, EC 1.8.4.14
   L-methionine-R-sulfoxide + Reduced thioredoxin -> H2O + L-Methionine + Oxidized thioredoxin  (cytosol)
   Genes: WP_013434625.1 or WP_013435414.1 or (WP_013435081.1 and WP_013435414.1)

Subsystem: Methionine Metabolism